# Protein biosynthesis > ribosome biogenesis > small ribosomal subunit (SSU) > SSU processome > pre-40S ribosomal subunit nuclear assembly

Organism: Anthoceros agrestis
Source: MapMan bin assignment (PLAZA 5.0)

Protein biosynthesis > ribosome biogenesis > small ribosomal subunit (SSU) > SSU processome > pre-40S ribosomal subunit nuclear assembly > MPP10 module (4):
AagrBONN_evm.TU.Sc2ySwM_368.3154, AagrBONN_evm.TU.Sc2ySwM_369.357, AagrBONN_evm.TU.Sc2ySwM_362.1773, AagrBONN_evm.TU.Sc2ySwM_344.90

Protein biosynthesis > ribosome biogenesis > small ribosomal subunit (SSU) > SSU processome > pre-40S ribosomal subunit nuclear assembly > assembly factor (UTP7) (1):
AagrBONN_evm.TU.Sc2ySwM_362.274

Protein biosynthesis > ribosome biogenesis > small ribosomal subunit (SSU) > SSU processome > pre-40S ribosomal subunit nuclear assembly > assembly factor (UTP14) (1):
- AagrBONN_evm.TU.Sc2ySwM_117.3282

Protein biosynthesis > ribosome biogenesis > small ribosomal subunit (SSU) > SSU processome > pre-40S ribosomal subunit nuclear assembly > assembly factor (UTP11) (1):
- AagrBONN_evm.TU.Sc2ySwM_228.1021

Protein biosynthesis > ribosome biogenesis > small ribosomal subunit (SSU) > SSU processome > pre-40S ribosomal subunit nuclear assembly > assembly factor (NOC4) (3):
- AagrBONN_evm.TU.Sc2ySwM_228.5327
- AagrBONN_evm.TU.Sc2ySwM_228.5300
- AagrBONN_evm.TU.Sc2ySwM_228.5299

Protein biosynthesis > ribosome biogenesis > small ribosomal subunit (SSU) > SSU processome > pre-40S ribosomal subunit nuclear assembly > assembly factor (SWA3/RH36) (1):
- AagrBONN_evm.TU.Sc2ySwM_228.3131

Protein biosynthesis > ribosome biogenesis > small ribosomal subunit (SSU) > SSU processome > pre-40S ribosomal subunit nuclear assembly > assembly factor (FAP7) (2):
AagrBONN_evm.TU.Sc2ySwM_228.4581, AagrBONN_evm.TU.Sc2ySwM_344.3388

Protein biosynthesis > ribosome biogenesis > small ribosomal subunit (SSU) > SSU processome > pre-40S ribosomal subunit nuclear assembly > UtpA module (2):
- AagrBONN_evm.TU.Sc2ySwM_344.3595
- AagrBONN_evm.TU.Sc2ySwM_344.864

Protein biosynthesis > ribosome biogenesis > small ribosomal subunit (SSU) > SSU processome > pre-40S ribosomal subunit nuclear assembly > UtpB module (9):
AagrBONN_evm.TU.Sc2ySwM_228.5273 AagrBONN_evm.TU.Sc2ySwM_228.5554 AagrBONN_evm.TU.Sc2ySwM_228.882 AagrBONN_evm.TU.Sc2ySwM_228.885 AagrBONN_evm.TU.Sc2ySwM_228.888 AagrBONN_evm.TU.Sc2ySwM_228.894 AagrBONN_evm.TU.Sc2ySwM_340.348 AagrBONN_evm.TU.Sc2ySwM_344.3757 AagrBONN_evm.TU.Sc2ySwM_362.2571

Protein biosynthesis > ribosome biogenesis > small ribosomal subunit (SSU) > SSU processome > pre-40S ribosomal subunit nuclear assembly > UtpC module (2):
AagrBONN_evm.TU.Sc2ySwM_228.918, AagrBONN_evm.TU.Sc2ySwM_369.363

Protein biosynthesis > ribosome biogenesis > small ribosomal subunit (SSU) > SSU processome > pre-40S ribosomal subunit nuclear assembly > assembly factor (ENP1) (1):
- AagrBONN_evm.TU.Sc2ySwM_117.301

Protein biosynthesis > ribosome biogenesis > small ribosomal subunit (SSU) > SSU processome > pre-40S ribosomal subunit nuclear assembly > assembly factor (UTP2/NOP14) (2):
- AagrBONN_evm.TU.Sc2ySwM_228.4292
- AagrBONN_evm.TU.Sc2ySwM_362.1117

Protein biosynthesis > ribosome biogenesis > small ribosomal subunit (SSU) > SSU processome > pre-40S ribosomal subunit nuclear assembly > assembly factor (Sof1) (1):
- AagrBONN_evm.TU.Sc2ySwM_117.187

Protein biosynthesis > ribosome biogenesis > small ribosomal subunit (SSU) > SSU processome > pre-40S ribosomal subunit nuclear assembly > assembly factor (Rrp9/YAO1) (1):
- AagrBONN_evm.TU.Sc2ySwM_228.3905

Protein biosynthesis > ribosome biogenesis > small ribosomal subunit (SSU) > SSU processome > pre-40S ribosomal subunit nuclear assembly > assembly factor (RRP5) (1):
AagrBONN_evm.TU.Sc2ySwM_340.243

Identifier: 17.1.3.2.1
Parent bin: Protein biosynthesis > ribosome biogenesis > small ribosomal subunit (SSU) > SSU processome
Child terms with annotated genes: Protein biosynthesis > ribosome biogenesis > small ribosomal subunit (SSU) > SSU processome > pre-40S ribosomal subunit nuclear assembly > MPP10 module (4); Protein biosynthesis > ribosome biogenesis > small ribosomal subunit (SSU) > SSU processome > pre-40S ribosomal subunit nuclear assembly > assembly factor (UTP7) (1); Protein biosynthesis > ribosome biogenesis > small ribosomal subunit (SSU) > SSU processome > pre-40S ribosomal subunit nuclear assembly > assembly factor (UTP14) (1); Protein biosynthesis > ribosome biogenesis > small ribosomal subunit (SSU) > SSU processome > pre-40S ribosomal subunit nuclear assembly > assembly factor (UTP11) (1); Protein biosynthesis > ribosome biogenesis > small ribosomal subunit (SSU) > SSU processome > pre-40S ribosomal subunit nuclear assembly > assembly factor (NOC4) (3); Protein biosynthesis > ribosome biogenesis > small ribosomal subunit (SSU) > SSU processome > pre-40S ribosomal subunit nuclear assembly > assembly factor (SWA3/RH36) (1); Protein biosynthesis > ribosome biogenesis > small ribosomal subunit (SSU) > SSU processome > pre-40S ribosomal subunit nuclear assembly > assembly factor (FAP7) (2); Protein biosynthesis > ribosome biogenesis > small ribosomal subunit (SSU) > SSU processome > pre-40S ribosomal subunit nuclear assembly > UtpA module (2); Protein biosynthesis > ribosome biogenesis > small ribosomal subunit (SSU) > SSU processome > pre-40S ribosomal subunit nuclear assembly > UtpB module (9); Protein biosynthesis > ribosome biogenesis > small ribosomal subunit (SSU) > SSU processome > pre-40S ribosomal subunit nuclear assembly > UtpC module (2); Protein biosynthesis > ribosome biogenesis > small ribosomal subunit (SSU) > SSU processome > pre-40S ribosomal subunit nuclear assembly > assembly factor (ENP1) (1); Protein biosynthesis > ribosome biogenesis > small ribosomal subunit (SSU) > SSU processome > pre-40S ribosomal subunit nuclear assembly > assembly factor (UTP2/NOP14) (2); Protein biosynthesis > ribosome biogenesis > small ribosomal subunit (SSU) > SSU processome > pre-40S ribosomal subunit nuclear assembly > assembly factor (Sof1) (1); Protein biosynthesis > ribosome biogenesis > small ribosomal subunit (SSU) > SSU processome > pre-40S ribosomal subunit nuclear assembly > assembly factor (Rrp9/YAO1) (1); Protein biosynthesis > ribosome biogenesis > small ribosomal subunit (SSU) > SSU processome > pre-40S ribosomal subunit nuclear assembly > assembly factor (RRP5) (1)
